A KEGG organism pathway
Organism: Streptomyces fodineus (Prokaryotes > Bacteria > Actinomycetota > Streptomyces)
The steps and any description are KEGG's general ones. This genome's genes are matched to them by orthology.

Reactions
Anthranilate => Anthraniloyl-CoA. ATP + Anthranilate + CoA <=> AMP + Diphosphate + Anthraniloyl-CoA (R00982, EC 6.2.1.32). Catalysed by 2-aminobenzoate-CoA ligase: BFF78_11515.
Anthraniloyl-CoA => 2-Amino-5-oxocyclohex-1-enecarbonyl-CoA. Anthraniloyl-CoA + Oxygen + 2 NADH + 2 H+ <=> 2-Amino-5-oxocyclohex-1-enecarbonyl-CoA + H2O + 2 NAD+ (R03998, EC 1.14.13.40). Catalysed by anthraniloyl-CoA monooxygenase: BFF78_11530.
Anthraniloyl-CoA => 2-Amino-5-oxocyclohex-1-enecarbonyl-CoA. Anthraniloyl-CoA + Oxygen + 2 NADPH + 2 H+ <=> 2-Amino-5-oxocyclohex-1-enecarbonyl-CoA + H2O + 2 NADP+ (R03999, EC 1.14.13.40). Catalysed by anthraniloyl-CoA monooxygenase: BFF78_11530.
Benzoyl phosphate => Benzoate. Benzoyl phosphate + H2O <=> Benzoate + Orthophosphate (R01421, EC 3.6.1.7). Catalysed by acylphosphatase: BFF78_13130.
4-Hydroxybenzaldehyde => 4-Hydroxybenzoate. 4-Hydroxybenzaldehyde + NAD+ + H2O <=> 4-Hydroxybenzoate + NADH + H+ (R01293, EC 1.2.1.28). Catalysed by benzaldehyde dehydrogenase (NAD): BFF78_04635.
4-Hydroxyphenylglyoxylate => 4-Hydroxybenzaldehyde. 4-Hydroxyphenylglyoxylate <=> 4-Hydroxybenzaldehyde + CO2 (R02672, EC 4.1.1.7). Catalysed by benzoylformate decarboxylase: BFF78_03075.
Parathion => Paraoxon. Parathion + [Reduced NADPH---hemoprotein reductase] + Oxygen <=> Paraoxon + [Oxidized NADPH---hemoprotein reductase] + Sulfur + H2O (R05259, EC 1.14.14.1). Catalysed by cytochrome P450 / NADPH-cytochrome P450 reductase: BFF78_04095, BFF78_09450, BFF78_11740.
alpha-Oxo-benzeneacetic acid => Benzaldehyde. alpha-Oxo-benzeneacetic acid <=> Benzaldehyde + CO2 (R01764, EC 4.1.1.7). Catalysed by benzoylformate decarboxylase: BFF78_03075.
Benzaldehyde => Benzoate. Benzaldehyde + NAD+ + H2O <=> Benzoate + NADH + H+ (R01419, EC 1.2.1.28). Catalysed by benzaldehyde dehydrogenase (NAD): BFF78_04635.
Phenol => 4-Hydroxybenzoate. 4-Hydroxybenzoate <=> Phenol + CO2 (R01238, EC 4.1.1.61). Catalysed by flavin prenyltransferase: BFF78_18370.
Crotonoyl-CoA => (S)-3-Hydroxybutanoyl-CoA. (S)-3-Hydroxybutanoyl-CoA <=> Crotonoyl-CoA + H2O (R03026, EC 4.2.1.17). Catalysed by enoyl-CoA hydratase: BFF78_13815.
Benzonitrile => Benzamide. Benzonitrile + H2O <=> Benzamide (R05596, EC 4.2.1.84). Catalysed by nitrile hydratase subunit alpha: BFF78_37825; nitrile hydratase subunit beta: BFF78_37820.
Benzamide => Benzoate. Benzamide + H2O <=> Benzoate + Ammonia (R05590, EC 3.5.1.4). Catalysed by amidase: BFF78_04685, BFF78_05035.

Compounds on the reference map, across all species
Catechol; Anthranilate; Phenol; 4-Hydroxybenzoate; Benzoate; 2,3-Dihydroxybenzoate; 3,4-Dihydroxybenzoate; Benzaldehyde; Aniline; p-Benzoquinone; Benzoyl-CoA; Hydroquinone; 4-Aminobenzoate; 3-Hydroxyanthranilate; 4-Hydroxybenzaldehyde; 4-Hydroxy-3-methoxy-benzaldehyde; 4-Nitrophenol; Crotonoyl-CoA; 1,2,3-Trihydroxybenzene; (S)-3-Hydroxybutanoyl-CoA; Gallate; o-Methoxyphenol; (R)-Mandelate; (S)-Mandelate; 2-Aminophenol; alpha-Oxo-benzeneacetic acid; Phloroglucinol; 2-Maleylacetate; 4-Nitrocatechol; Anthraniloyl-CoA; 4-Hydroxyaniline; Hydroxylaminobenzene; Phenolic phosphate; Benzene-1,2,4-triol; 4-Hydroxybenzoyl-CoA; (S)-4-Hydroxymandelate; 4-Nitrophenyl phosphate; 4-Hydroxyphenylglyoxylate; 2-Pyrone-4,6-dicarboxylate; 2-Aminomuconate semialdehyde; (1E)-4-Oxobut-1-ene-1,2,4-tricarboxylate; 4-Carboxy-2-hydroxymuconate semialdehyde; 2-Amino-5-oxocyclohex-1-enecarbonyl-CoA; 3-O-Methylgallate; Benzoyl phosphate; Vanillyl alcohol; 4-Aminobenzenesulfonate; Terephthalate; Parathion; Aminoparathion; Paraoxon; Diethylthiophosphoric acid; Diethylphosphoric acid; Vanillate; 4-Carboxy-4'-sulfoazobenzene; 4-Sulfocatechol; 3-Sulfomuconate; 4-Sulfolactone; Dihydrophloroglucinol; Nitrobenzene; Nitrosobenzene; 2-Hydroxy-1,4-benzoquinone; (R)-Mandelamide; 1,4-Cyclohexanedione; Benzonitrile; Benzamide; Syringic acid; 3-Nitrophenol; 3-Hydroxyaminophenol; Aminohydroquinone; Phenylboronic acid; o-Nitrobenzoate; o-Hydroxylaminobenzoate; Cyclopropanecarboxylate; Cyclopropanecarboxyl-CoA; 3-Hydroxy-5-oxohexanoate; 3-Hydroxy-5-oxohexanoyl-CoA; Thiobenzamide; Thiobenzamide S-oxide; Thiobenzamide S,S-dioxide; 5-Carboxyvanillic acid; 4-Carboxy-2-hydroxy-6-methoxy-6-oxohexa-2,4-dienoate; 5,5'-Dehydrodivanillate; 2,2',3-Trihydroxy-3'-methoxy-5,5'-dicarboxybiphenyl; 4-[2-(5-Carboxy-2-hydroxy-3-methoxyphenyl)-2-oxoethylidene]-2-hydroxy-2-pentenedioate; 4-Aminocatechol; 4-Nitrobenzoate; 4-Hydroxylaminobenzoate

The pathway described above: Aminobenzoate degradation - Streptomyces fodineus
KEGG pathway spun00627
Class: Metabolism > Xenobiotics biodegradation and metabolism

Related pathways
Benzoate degradation; Tryptophan metabolism
